A KEGG organism pathway
Organism: Paroceanicella profunda (Prokaryotes > Bacteria > Alphaproteobacteria > Paroceanicella)
The steps and any description are KEGG's general ones. This genome's genes are matched to them by orthology.

Reaction sequence 1 (genes listed for only part of it)
1) D-Erythrose 4-phosphate <=> 4-Phospho-D-erythronate. Reaction R01825. No gene is listed for this step.
2) 4-Phospho-D-erythronate <=> 2-Oxo-3-hydroxy-4-phosphobutanoate. Reaction R04210. No gene is listed for this step.
3) 2-Oxo-3-hydroxy-4-phosphobutanoate <=> O-Phospho-4-hydroxy-L-threonine. O-Phospho-4-hydroxy-L-threonine + 2-Oxoglutarate <=> 2-Oxo-3-hydroxy-4-phosphobutanoate + L-Glutamate (R05085, EC 2.6.1.52). Catalysed by phosphoserine aminotransferase: FDP22_14145.
4) O-Phospho-4-hydroxy-L-threonine => 2-Amino-3-oxo-4-phosphonooxybutyrate. O-Phospho-4-hydroxy-L-threonine + NAD+ <=> 2-Amino-3-oxo-4-phosphonooxybutyrate + NADH + H+ (R05681, EC 1.1.1.262). Catalysed by 4-hydroxythreonine-4-phosphate dehydrogenase: pdxA (FDP22_12360).
5) 2-Amino-3-oxo-4-phosphonooxybutyrate => 3-Amino-2-oxopropyl phosphate. 2-Amino-3-oxo-4-phosphonooxybutyrate <=> 3-Amino-2-oxopropyl phosphate + CO2 (R07406, EC 1.1.1.262). Catalysed by 4-hydroxythreonine-4-phosphate dehydrogenase: pdxA.
6) 3-Amino-2-oxopropyl phosphate => Pyridoxine phosphate. 3-Amino-2-oxopropyl phosphate + 1-Deoxy-D-xylulose 5-phosphate <=> Pyridoxine phosphate + Orthophosphate + 2 H2O (R05838, EC 2.6.99.2). Catalysed by pyridoxine 5-phosphate synthase: FDP22_10555.
7) Pyridoxine phosphate => Pyridoxal phosphate. Pyridoxine phosphate + Oxygen <=> Hydrogen peroxide + Pyridoxal phosphate (R00278, EC 1.4.3.5). Catalysed by pyridoxamine 5'-phosphate oxidase: pdxH (FDP22_17430).

Further reactions
- O-Phospho-4-hydroxy-L-threonine => 4-Hydroxy-L-threonine. O-Phospho-4-hydroxy-L-threonine + H2O <=> 4-Hydroxy-L-threonine + Orthophosphate (R05086, EC 4.2.3.1). Catalysed by threonine synthase: FDP22_20185.
- Pyridoxal => Pyridoxal phosphate. ATP + Pyridoxal <=> ADP + Pyridoxal phosphate (R00174, EC 2.7.1.35). Catalysed by pyridoxine kinase: FDP22_24025.
- Pyridoxine <=> Pyridoxal. Pyridoxine + Oxygen <=> Pyridoxal + Hydrogen peroxide (R01711, EC 1.4.3.5). Catalysed by pyridoxamine 5'-phosphate oxidase: pdxH.
- Pyridoxine => Pyridoxine phosphate. ATP + Pyridoxine <=> ADP + Pyridoxine phosphate (R01909, EC 2.7.1.35). Catalysed by pyridoxine kinase: FDP22_24025.
- Pyridoxamine phosphate => Pyridoxal phosphate. Pyridoxamine phosphate + H2O + Oxygen <=> Pyridoxal phosphate + Ammonia + Hydrogen peroxide (R00277, EC 1.4.3.5). Catalysed by pyridoxamine 5'-phosphate oxidase: pdxH.
- Pyridoxamine <=> Pyridoxal. Pyridoxamine + H2O + Oxygen <=> Pyridoxal + Ammonia + Hydrogen peroxide (R01710, EC 1.4.3.5). Catalysed by pyridoxamine 5'-phosphate oxidase: pdxH.
- Pyridoxamine => Pyridoxamine phosphate. ATP + Pyridoxamine <=> ADP + Pyridoxamine phosphate (R02493, EC 2.7.1.35). Catalysed by pyridoxine kinase: FDP22_24025.

Compounds on the reference map, across all species
Pyridoxal phosphate; L-Glutamine; D-Ribose 5-phosphate; D-Glyceraldehyde 3-phosphate; Succinate semialdehyde; Pyridoxal; Glycolaldehyde; D-Erythrose 4-phosphate; Pyridoxine; Pyridoxamine; Pyridoxine phosphate; Pyridoxamine phosphate; 4-Pyridoxate; 4-Pyridoxolactone; 2-(Acetamidomethylene)succinate; 3-Hydroxy-2-methylpyridine-5-carboxylate; 4-Phospho-D-erythronate; 2-(Hydroxymethyl)-4-oxobutanoate; 3-Hydroxy-2-methylpyridine-4,5-dicarboxylate; 2-(Hydroxymethyl)-3-(acetamidomethylene)succinate; 3-Hydroxy-4-hydroxymethyl-2-methylpyridine-5-carboxylate; 2-Methyl-3-hydroxy-5-formylpyridine-4-carboxylate; Isopyridoxal; 5-Pyridoxolactone; 2-Oxo-3-hydroxy-4-phosphobutanoate; O-Phospho-4-hydroxy-L-threonine; 4-Hydroxy-L-threonine; 2-Amino-3-oxo-4-phosphonooxybutyrate; 3-Amino-2-oxopropyl phosphate

Name of this pathway: Vitamin B6 metabolism - Paroceanicella profunda
KEGG pathway ppru00750
Class: Metabolism > Metabolism of cofactors and vitamins

Related pathways
- Glycolysis / Gluconeogenesis; Pentose phosphate pathway; Glyoxylate and dicarboxylate metabolism; Butanoate metabolism; Thiamine metabolism
